L-phenylalanine degradation in Hoyosella subflava DQS3-9A1

Class: Amino-acid degradation. Proteins placed by automatic annotation (unreviewed entries).

Other members. Genes: AS9A_2769 (F6EIA9)
